Organism: Enteractinococcus coprophilus. Proteins placed by automatic annotation (unreviewed entries).

Member: molybdopterin molybdotransferase (EC 2.10.1.1). Genes: FB556_2684 (A0A542ZYT6), FB556_1151 (A0A543AIZ6)
  adenylyl-molybdopterin + molybdate = Mo-molybdopterin + AMP + H(+) [RHEA:35047]
Member: GTP 3',8-cyclase (EC 4.1.99.22). Genes: moaA (FB556_2682, A0A542ZYP7)
  GTP + AH2 + S-adenosyl-L-methionine = (8S)-3',8-cyclo-7,8-dihydroguanosine 5'-triphosphate + 5'-deoxyadenosine + L-methionine + A + H(+) [RHEA:49576]
Member: cyclic pyranopterin monophosphate synthase (EC 4.6.1.17). Genes: moaC (FB556_2683, A0A542ZYQ5)
  (8S)-3',8-cyclo-7,8-dihydroguanosine 5'-triphosphate = cyclic pyranopterin phosphate + diphosphate [RHEA:49580]

Pathway: molybdopterin biosynthesis (cofactor biosynthesis) in Enteractinococcus coprophilus.
